plasmalogen biosynthetic pathway
Sus scrofa, Rat Genome Database Pathway Ontology annotations

Those metabolic reactions involved in the synthesis of plasmalogen.

Identifier: PW:0001877
Parent terms: is a plasmalogen metabolic pathway
Evidence codes: ISO sequence orthology

Genes annotated directly: ISO from SMPDB (5):
AGPAT1 AGPS CEPT1 GNPAT PLPP1
